Isoprenoid biosynthesis in Enhydrobacter bin 2004

Genome GCF_030246845.1 (Alphaproteobacteria); 13 of 18 orthologous groups present.

- GlpA, Glycerol-3-phosphate dehydrogenase (COG0578; EC 1.1.5.3): OJF58_RS18205 (WP_300779127.1, 509 aa)
  a quinone + sn-glycerol 3-phosphate = dihydroxyacetone phosphate + a quinol
- GpsA, Glycerol-3-phosphate dehydrogenase (COG0240; EC 1.1.1.94): OJF58_RS12100 (WP_300784595.1, 329 aa)
  (1) sn-glycerol 3-phosphate + NAD(+) = dihydroxyacetone phosphate + NADH + H(+). (2) sn-glycerol 3-phosphate + NADP(+) = dihydroxyacetone phosphate + NADPH + H(+)
- GldA, Glycerol dehydrogenase (COG0371; EC 1.1.1.6): OJF58_RS06280 (WP_300782719.1, 452 aa)
  glycerol + NAD(+) = dihydroxyacetone + NADH + H(+)
- PksG, 3-hydroxy-3-methylglutaryl CoA synthase (COG3425; EC 2.3.3.10): OJF58_RS01565 (WP_300781320.1, 481 aa)
  acetoacetyl-CoA + acetyl-CoA + H2O = (3S)-3-hydroxy-3-methylglutaryl-CoA + CoA + H(+)
- Idi, Isopentenyldiphosphate isomerase (COG1443; EC 5.3.3.2): OJF58_RS16470 (WP_300778804.1, 293 aa)
  isopentenyl diphosphate = dimethylallyl diphosphate
- LldD, Isopentenyl-diphosphate delta-isomerase (COG1304; EC 5.3.3.2): OJF58_RS03580 (WP_300781694.1, 389 aa), OJF58_RS15065 (WP_300778509.1, 364 aa)
  isopentenyl diphosphate = dimethylallyl diphosphate
- Dxr, 1-deoxy-D-xylulose 5-phosphate reductoisomerase (COG0743; EC 1.1.1.267): OJF58_RS24430 (WP_300780474.1, 402 aa)
  2-C-methyl-D-erythritol 4-phosphate + NADP(+) = 1-deoxy-D-xylulose 5-phosphate + NADPH + H(+)
- IspA, Geranylgeranyl pyrophosphate synthase (COG0142; EC 2.5.1.10): OJF58_RS12300 (WP_300784682.1, 341 aa), OJF58_RS25870 (WP_300780751.1, 302 aa)
  isopentenyl diphosphate + (2E)-geranyl diphosphate = (2E,6E)-farnesyl diphosphate + diphosphate
- IspD, 2-C-methyl-D-erythritol 4-phosphate cytidylyltransferase (COG1211; EC 2.7.7.60): OJF58_RS24105 (WP_300780414.1, 388 aa)
  2-C-methyl-D-erythritol 4-phosphate + CTP + H(+) = 4-CDP-2-C-methyl-D-erythritol + diphosphate
- IspE, 4-diphosphocytidyl-2-C-methyl-D-erythritol 2-phosphate synthase (COG1947; EC 2.7.1.148): OJF58_RS04765 (WP_300782046.1, 284 aa)
  4-CDP-2-C-methyl-D-erythritol + ATP = 4-CDP-2-C-methyl-D-erythritol 2-phosphate + ADP + H(+)
- IspF, 2-C-methyl-D-erythritol 2,4-cyclodiphosphate synthase (COG0245; EC 4.6.1.12): OJF58_RS24105 (WP_300780414.1, 388 aa)
  4-CDP-2-C-methyl-D-erythritol 2-phosphate = 2-C-methyl-D-erythritol 2,4-cyclic diphosphate + CMP
- IspG, 4-hydroxy-3-methylbut-2-enyl diphosphate synthase IspG/GcpE (COG0821; EC 1.17.7.1;EC 1.17.7.3): OJF58_RS13910 (WP_300778219.1, 382 aa)
  (2E)-4-hydroxy-3-methylbut-2-enyl diphosphate + 2 oxidized [2Fe-2S]-[ferredoxin] + H2O = 2-C-methyl-D-erythritol 2,4-cyclic diphosphate + 2 reduced [2Fe-2S]-[ferredoxin] + H(+); (2E)-4-hydroxy-3-methylbut-2-enyl diphosphate + oxidized [flavodoxin] + H2O + 2 H(+) = 2-C-methyl-D-erythritol 2,4-cyclic diphosphate + reduced [flavodoxin]
- IspH, 4-Hydroxy-3-methylbut-2-enyl diphosphate reductase IspH (COG0761; EC 1.17.7.4): OJF58_RS05840 (WP_300782527.1, 312 aa), OJF58_RS14395 (WP_300778360.1, 317 aa)
  (1) isopentenyl diphosphate + 2 oxidized [2Fe-2S]-[ferredoxin] + H2O = (2E)-4-hydroxy-3-methylbut-2-enyl diphosphate + 2 reduced [2Fe-2S]-[ferredoxin] + 2 H(+). (2) dimethylallyl diphosphate + 2 oxidized [2Fe-2S]-[ferredoxin] + H2O = (2E)-4-hydroxy-3-methylbut-2-enyl diphosphate + 2 reduced [2Fe-2S]-[ferredoxin] + 2 H(+)
Not found in this genome: DAK1 (COG2376), HMG1 (COG1257), ERG12 (COG1577), ERG8 (COG3890), MVD1 (COG3407)
